Pantothenate and CoA biosynthesis in unclassified Phascolarctobacterium (metagenomic species pangenome msp_1391)
Subsystem of Gut microbiome atlas model msp_1391, a genome-scale metabolic model of unclassified Phascolarctobacterium (metagenomic species pangenome msp_1391). It holds 11 reactions.
The model file names no subsystems; reactions are grouped by the subsystem or pathway that their identifiers have in BiGG, VMH, KEGG or MetaCyc, so a group may be only a fragment of its pathway.

- 2 Pyruvate + H+ => CO2 + ALCTT in the cytosol. 2-Acetolactate pyruvate-lyase (carboxylating) (EC 2.2.1.6, 4.1.3.18), no gene assigned.
- H2O + 3-Methyl-2-oxobutanoate + 5-10-Methylenetetrahydrofolate <=> Tetrahydrofolate + 2-Dehydropantoate in the cytosol. 5,10-Methylenetetrahydrofolate:3-methyl-2-oxobutanoate (EC 2.1.2.11), no gene assigned.
- NADPH + H+ + 2-Dehydropantoate => NADP + Pantoate in the cytosol. (R)-Pantoate:NADP+ 2-oxidoreductase (EC 1.1.1.169), no gene assigned.
- ATP + Pantetheine => ADP + Phosphopantetheine in the cytosol. ATP:pantothenate 4'-phosphotransferase (EC 2.7.1.33, 2.7.1.34), no gene assigned.
- ATP + Phosphopantetheine <=> PPi + Dephospho-CoA in the cytosol. ATP:pantetheine-4'-phosphate adenylyltransferase (EC 2.7.7.3), no gene assigned.
- ATP + Dephospho-CoA => ADP + CoA in the cytosol. ATP:dephospho-CoA 3'-phosphotransferase (EC 2.7.1.24), no gene assigned.
- ATP + N-Pantothenoylcysteine <=> ADP + (R)-4'-Phosphopantothenoyl-L-cysteine in the cytosol. ATP:pantothenate 4'-phosphotransferase (EC 2.7.1.33), no gene assigned.
- H+ + (R)-4'-Phosphopantothenoyl-L-cysteine => CO2 + Phosphopantetheine in the cytosol. N-[(R)-4'-Phosphopantothenoyl]-L-cysteine carboxy-lyase (EC 4.1.1.36), no gene assigned.
- CoA + apo-ACP => Adenosine 3-5-bisphosphate + ACP in the cytosol. CoA:apo-[acyl-carrier-protein] pantetheinephosphotransferase (EC 2.7.8.7), no gene assigned.
- ATP + PAN => ADP + 4-phosphopantothenate in the cytosol. ATP:pantothenate 4'-phosphotransferase (EC 2.7.1.33), no gene assigned.
- CTP + L-Cysteine + 4-phosphopantothenate => PPi + CMP + (R)-4'-Phosphopantothenoyl-L-cysteine in the cytosol. phosphopantothenate-cysteine ligase (EC 6.3.2.5), no gene assigned.